Phosphatidylethanolamine biosynthesis in Macrostomum lignano

Class: Phospholipid metabolism. Proteins placed by automatic annotation (unreviewed entries).

Sub-pathway: phosphatidylethanolamine from CDP-diacylglycerol
Step 2 of 2: phosphatidylserine decarboxylase (EC 4.1.1.65). Genes: A0A1I8FV65, A0A1I8IG16, A0A1I8INB4, A0A1I8IYE7, A0A1I8J2I7, BOX15_Mlig032569g3 (A0A267DEQ4)
  a 1,2-diacyl-sn-glycero-3-phospho-L-serine + H(+) = a 1,2-diacyl-sn-glycero-3-phosphoethanolamine + CO2 [RHEA:20828]

Not placed at a step:
Other members. Genes: A0A1I8G8X2, A0A1I8GNV3, A0A1I8GS42, A0A1I8I3D8, A0A1I8I5J1, A0A1I8ILL8, A0A1I8IVZ2, A0A1I8JD44, BOX15_Mlig012810g2 (A0A267DBD9), BOX15_Mlig032569g1 (A0A267DVM4), BOX15_Mlig001077g2 (A0A267EM22), BOX15_Mlig026025g1 (A0A267F9I2), BOX15_Mlig022729g1 (A0A267FH63), BOX15_Mlig026083g1 (A0A267FJ73), BOX15_Mlig019932g2 (A0A267FP81), BOX15_Mlig001077g3 (A0A267G6A3), BOX15_Mlig034139g1 (A0A267GA91), BOX15_Mlig019932g1 (A0A267GJ48), BOX15_Mlig009432g1 (A0A267GSZ8)
